Organism: Terasakiella magnetica. Proteins placed by automatic annotation (unreviewed entries).

Sub-pathway: L-threonine from L-aspartate
Step 1 of 5: aspartate kinase (EC 2.7.2.4). Genes: lysC (MTBPR1_170016, A0A1C3RFL2)
  L-aspartate + ATP = 4-phospho-L-aspartate + ADP [RHEA:23776]
Step 2 of 5: aspartate-semialdehyde dehydrogenase (EC 1.2.1.11). Genes: asd (MTBPR1_40041, A0A1C3RIA8)
  L-aspartate 4-semialdehyde + phosphate + NADP(+) = 4-phospho-L-aspartate + NADPH + H(+) [RHEA:24284]
Step 4 of 5: homoserine kinase (EC 2.7.1.39). Genes: thrB (MTBPR1_110024, A0A1C3RE99)
  L-homoserine + ATP = O-phospho-L-homoserine + ADP + H(+) [RHEA:13985]

Not placed at a step:
Other members. Genes: hom (MTBPR1_10037, A0A1C3RC00)

Pathway: L-threonine biosynthesis (amino-acid biosynthesis) in Terasakiella magnetica.
